MapMan bin: Phytohormone action > auxin
Species: Lolium perenne
Database: MapMan bin assignment (PLAZA 5.0)
Identifier: 11.2
Parent bin: Phytohormone action
Child terms with annotated genes: Phytohormone action > auxin > biosynthesis (35); Phytohormone action > auxin > perception and signal transduction (34); Phytohormone action > auxin > conjugation and degradation (10); Phytohormone action > auxin > transport (30)

Phytohormone action > auxin > biosynthesis (35):
- V3.Lp_chr1_0G4580
- V3.Lp_chr1_0G4588
- V3.Lp_chr1_0G9972
- V3.Lp_chr2_0G9358
- V3.Lp_chr3_0G10452
- V3.Lp_chr3_0G13858
- V3.Lp_chr3_0G16322
- V3.Lp_chr3_0G18496
- V3.Lp_chr3_0G3652
- V3.Lp_chr3_0G6524
- V3.Lp_chr4_0G19716
- V3.Lp_chr4_0G19718
- V3.Lp_chr4_0G19760
- V3.Lp_chr4_0G19766
- V3.Lp_chr4_0G19768
- V3.Lp_chr4_0G19770
- V3.Lp_chr4_0G19772
- V3.Lp_chr4_0G19792
- V3.Lp_chr4_0G25816
- V3.Lp_chr4_0G4926
- V3.Lp_chr4_0G4950
- V3.Lp_chr4_0G4958
- V3.Lp_chr4_0G5138
- V3.Lp_chr4_0G5196
- V3.Lp_chr4_0G6166
- V3.Lp_chr4_0G6168
- V3.Lp_chr4_0G9880
- V3.Lp_chr4_0G9890
- V3.Lp_chr5_0G10922
- V3.Lp_chr5_0G5262
- V3.Lp_chr6_0G1348
- V3.Lp_chr6_0G17410
- V3.Lp_chr6_0G1748
- V3.Lp_chr6_0G1868
- V3.Lp_chr7_0.1G4048

Phytohormone action > auxin > perception and signal transduction (34):
V3.Lp_chr3_0G6806, V3.Lp_chr6_0G16578, V3.Lp_chr3_0G17360, V3.Lp_chr3_0G1584, V3.Lp_chr4_0G9382, V3.Lp_chr4_0G9380, V3.Lp_chr1_0G5084, V3.Lp_chr7_0.1G3834, V3.Lp_chr6_0G19444, V3.Lp_chr5_0G1598, V3.Lp_chr3_0G14702, V3.Lp_scaffold_291G48, V3.Lp_chr3_0G10948, V3.Lp_chr5_0G1596, V3.Lp_chr7_0.1G6854, V3.Lp_chr4_0G10940, V3.Lp_chr5_0G1586, V3.Lp_chr4_0G5680, V3.Lp_chr6_0G7294, V3.Lp_chr3_0G8426, V3.Lp_chr7_0.1G7924, V3.Lp_chr4_0G23058, V3.Lp_chr4_0G10944, V3.Lp_chr2_0G14950, V3.Lp_chr6_0G2728,
V3.Lp_chr5_0G17070, V3.Lp_chr1_0G2940, V3.Lp_chr7_0.1G2042, V3.Lp_chr3_0G9870, V3.Lp_chr3_0G22908, V3.Lp_chr1_0G18010, V3.Lp_chr1_0G3728, V3.Lp_chr6_0G14950, V3.Lp_chr1_0G17776

Phytohormone action > auxin > conjugation and degradation (10):
V3.Lp_chr6_0G10800 V3.Lp_chr3_0G18900 V3.Lp_chr4_0G12690 V3.Lp_chr4_0G1976 V3.Lp_chr1_0G16830 V3.Lp_chr2_0G5740 V3.Lp_chr2_0G15794 V3.Lp_chr3_0G16570 V3.Lp_chr4_0G17334 V3.Lp_chr5_0G16228

Phytohormone action > auxin > transport (30):
- V3.Lp_chr1_0G19054
- V3.Lp_chr1_0G19914
- V3.Lp_chr2_0G21862
- V3.Lp_chr2_0G22560
- V3.Lp_chr2_0G5444
- V3.Lp_chr2_0G5456
- V3.Lp_chr3_0G13772
- V3.Lp_chr3_0G17736
- V3.Lp_chr3_0G18712
- V3.Lp_chr3_0G22534
- V3.Lp_chr3_0G26438
- V3.Lp_chr4_0G12958
- V3.Lp_chr4_0G27340
- V3.Lp_chr4_0G9126
- V3.Lp_chr5_0G10224
- V3.Lp_chr5_0G15568
- V3.Lp_chr5_0G15570
- V3.Lp_chr5_0G15572
- V3.Lp_chr5_0G16056
- V3.Lp_chr5_0G16074
- V3.Lp_chr5_0G16090
- V3.Lp_chr5_0G18326
- V3.Lp_chr5_0G2484
- V3.Lp_chr5_0G2588
- V3.Lp_chr5_0G830
- V3.Lp_chr6_0G15406
- V3.Lp_chr6_0G15784
- V3.Lp_chr6_0G16078
- V3.Lp_chr7_0.1G11636
- V3.Lp_chr7_0.1G2384
